Protein pupylation in Pseudarthrobacter psychrotolerans

Class: Protein modification. Proteins placed by automatic annotation (unreviewed entries).

Other members. Genes: pafA (GU243_04665, A0A6P1NJD0)
